# Protein homeostasis > ubiquitin-proteasome system > ubiquitin-fold protein deconjugation > UFM deconjugation

Organism: Hordeum vulgare
Source: MapMan bin assignment (PLAZA 5.0)

Protein homeostasis > ubiquitin-proteasome system > ubiquitin-fold protein deconjugation > UFM deconjugation > UFM1-specific protease (1):
- Horvu_MOREX_7H01G471400

Identifier: 19.2.3.4
Parent bin: Protein homeostasis > ubiquitin-proteasome system > ubiquitin-fold protein deconjugation
Child terms with annotated genes: Protein homeostasis > ubiquitin-proteasome system > ubiquitin-fold protein deconjugation > UFM deconjugation > UFM1-specific protease (1)
